# Vesicle trafficking > multi-pathway trafficking regulation > vesicle tethering > TRAPP-II complex-specific components > component TRS130/CLUB

Organism: Arabidopsis thaliana
Source: MapMan bin assignment (MapMan store resource 532)

Genes assigned to this bin (1):
- CLUB (CLUB)

Identifier: 22.5.2.6.2
Parent bin: Vesicle trafficking > multi-pathway trafficking regulation > vesicle tethering > TRAPP-II complex-specific components
